Removal of superoxide radicals

Organism: Oryza officinalis
Source: Plant Reactome R-OOF-1119403

Inferred computationally, by protein orthology, from the curated rice pathway; names of forms and residue numbers follow that pathway's proteins.

Parent pathway: Reactive oxygen species (ROS) homeostasis

Steps (the source gives no order):

Step 1. Superoxide dismutase cytosol
H+ + O2.- -> O2 + H2O2
Takes place in: cytosol
Enzyme or catalyst: Homologues of copper/zinc superoxide dismutase, superoxide dismutase copper chaperone activity
Where:
  O2.- = superoxide
  Homologues of copper/zinc superoxide dismutase = any of OfLcomp50149_c0_seq1, OfLcomp7866_c0_seq2, OfLcomp6501_c0_seq2, OfLcomp6501_c0_seq1, OfLcomp1636_c0_seq1, OfLcomp50149_c0_seq2
Follows, from another pathway: RBOHs generate superoxide from oxygen in plasma membrane (in Generation of superoxide radicals)

Step 2. Superoxide dismutase mt
H+ + O2.- -> O2 + H2O2
Takes place in: mitochondrial matrix
Enzyme or catalyst: Homologues of superoxide dismutase [mitochondrion]
Where:
  Homologues of superoxide dismutase = any of OfLcomp1168_c0_seq1, OfLcomp31368_c0_seq1
Follows, from another pathway: RBOHs generate superoxide from oxygen during respiration in the mitochondria (in Generation of superoxide radicals)

Step 3. Superoxide dismutase plastid
2 H+ [plastid stroma] + O2.- [plastid stroma] -> H2O2 [plastid stroma] + O2 [plastid]
Enzyme or catalyst: SOD/SODCC [plastid], superoxide dismutase activity (EC 1.15.1.1)
Where:
  SOD/SODCC = any of Homologues of superoxide dismutase, Homologues of copper/zinc superoxide dismutase
Follows, from another pathway: RBOH generate superoxide from oxygen in plastid (in Generation of superoxide radicals)
Leads on, in another pathway, to: Removal of superoxide radicals

Members (15): OfLcomp1168_c0_seq1, OfLcomp1636_c0_seq1, OfLcomp31368_c0_seq1, OfLcomp4545_c0_seq1, OfLcomp4545_c0_seq2, OfLcomp4798_c0_seq1, OfLcomp4798_c0_seq2, OfLcomp4798_c0_seq3, OfLcomp4798_c0_seq4, OfLcomp50149_c0_seq1, OfLcomp50149_c0_seq2, OfLcomp555480_c0_seq1, OfLcomp6501_c0_seq1, OfLcomp6501_c0_seq2, OfLcomp7866_c0_seq2